A KEGG organism pathway
Organism: Marinobacter metalliresistant (Prokaryotes > Bacteria > other Gammaproteobacteria > Marinobacter)
The steps and any description are KEGG's general ones. This genome's genes are matched to them by orthology.

Reaction sequence 1:
1. D-Fructose 6-phosphate <=> D-Mannose 6-phosphate. D-Mannose 6-phosphate <=> D-Fructose 6-phosphate (R00772, EC 5.3.1.8). Catalysed by mannose-1-phosphate guanylyltransferase / mannose-6-phosphate isomerase: NLK58_06120.
2. D-Mannose 6-phosphate <=> D-Mannose 1-phosphate (R01818, EC 5.4.2.8). Catalysed by phosphomannomutase: NLK58_06045; phosphomannomutase / phosphoglucomutase: NLK58_11195.
3. D-Mannose 1-phosphate => GDP-mannose. GTP + D-Mannose 1-phosphate <=> Diphosphate + GDP-mannose (R00885, EC 2.7.7.13). Catalysed by mannose-1-phosphate guanylyltransferase: NLK58_16645; mannose-1-phosphate guanylyltransferase / mannose-6-phosphate isomerase: NLK58_06120.

Reaction sequence 2:
1. GDP-mannose => GDP-4-dehydro-6-deoxy-D-mannose. GDP-mannose <=> GDP-4-dehydro-6-deoxy-D-mannose + H2O (R00888, EC 4.2.1.47). Catalysed by GDPmannose 4,6-dehydratase: gmd (NLK58_06060).
2. GDP-4-dehydro-6-deoxy-D-mannose => GDP-6-deoxy-D-talose. GDP-6-deoxy-D-talose + NAD+ <=> GDP-4-dehydro-6-deoxy-D-mannose + NADH + H+ (R03396, EC 1.1.1.135). Catalysed by GDP-6-deoxy-D-talose 4-dehydrogenase: NLK58_06055. Alternatively: GDP-6-deoxy-D-talose + NADP+ <=> GDP-4-dehydro-6-deoxy-D-mannose + NADPH + H+ (R03398, EC 1.1.1.135). Catalysed by GDP-6-deoxy-D-talose 4-dehydrogenase: NLK58_06055.

Further reactions:
* D-Fructose => D-Fructose 6-phosphate. ATP + D-Fructose <=> ADP + D-Fructose 6-phosphate (R00760, EC 2.7.1.4). Catalysed by fructokinase: NLK58_07770.
* D-Fructose 6-phosphate => D-Fructose 1,6-bisphosphate. ATP + D-Fructose 6-phosphate <=> ADP + D-Fructose 1,6-bisphosphate (R00756, EC 2.7.1.11). Catalysed by ATP-dependent phosphofructokinase / diphosphate-dependent phosphofructokinase: NLK58_17950.
* D-Fructose 6-phosphate <=> D-Fructose 1,6-bisphosphate. Diphosphate + D-Fructose 6-phosphate <=> Orthophosphate + D-Fructose 1,6-bisphosphate (R00764, EC 2.7.1.90). Catalysed by ATP-dependent phosphofructokinase / diphosphate-dependent phosphofructokinase: NLK58_17950.
* D-Fructose 1,6-bisphosphate <=> D-Glyceraldehyde 3-phosphate. D-Fructose 1,6-bisphosphate <=> Glycerone phosphate + D-Glyceraldehyde 3-phosphate (R01068, EC 4.1.2.13). Catalysed by fructose-bisphosphate aldolase, class I: NLK58_00980; fructose-bisphosphate aldolase, class II: fba (NLK58_08695).
* D-Glyceraldehyde 3-phosphate <=> Glycerone phosphate (R01015, EC 5.3.1.1). Catalysed by triosephosphate isomerase (TIM): tpiA (NLK58_04520), tpiA (NLK58_10205).
* D-Fructose 1-phosphate <=> Glycerone phosphate + D-Glyceraldehyde (R02568, EC 4.1.2.13). Catalysed by fructose-bisphosphate aldolase, class I: NLK58_00980; fructose-bisphosphate aldolase, class II: fba.
* D-Fructose 1-phosphate => D-Fructose 1,6-bisphosphate. ATP + D-Fructose 1-phosphate <=> ADP + D-Fructose 1,6-bisphosphate (R13203, EC 2.7.1.56). Catalysed by 1-phosphofructokinase: NLK58_00725.
* 2-(alpha-D-Mannosyl)-3-phosphoglycerate => 2-O-(alpha-D-Mannosyl)-D-glycerate. 2-(alpha-D-Mannosyl)-3-phosphoglycerate + H2O <=> 2-O-(alpha-D-Mannosyl)-D-glycerate + Orthophosphate (R05790, EC 3.1.3.70). Catalysed by mannosyl-3-phosphoglycerate phosphatase: NLK58_19965.
* Mannitol <=> D-Fructose. Mannitol + NAD+ <=> D-Fructose + NADH + H+ (R00868, EC 1.1.1.67). Catalysed by mannitol 2-dehydrogenase: NLK58_07765.

Name of this pathway: Fructose and mannose metabolism - Marinobacter metalliresistant
KEGG pathway mmee00051
Class: Metabolism > Carbohydrate metabolism

Modules complete in this genome:
* GDP-Man biosynthesis, Fru-6P => GDP-Man (M01000)
* GDP-6-deoxy-Tal biosynthesis, GDP-Man => GDP-6-deoxy-Tal (M01019)
